# Nitrogen metabolism - Enterobacter cancerogenus
KEGG pathway ecan00910
Organism: Enterobacter cancerogenus (Prokaryotes > Bacteria > Enterobacteria > Enterobacter)
Projected from a reference pathway through KEGG orthologs, so not all of it need apply to this organism.
Class: Metabolism > Energy metabolism

Assimilatory nitrate reduction, nitrate => ammonia (module M00531, complete in this genome):
1. Nitrate <=> Nitrite. Nitrite + Acceptor + H2O <=> Nitrate + Reduced acceptor (R00798, EC 1.7.99.-). Catalysed by nitrate reductase / nitrite oxidoreductase, alpha subunit: CWI88_09680, CWI88_11280; nitrate reductase / nitrite oxidoreductase, beta subunit: narH (CWI88_09685), narH (CWI88_11275); assimilatory nitrate reductase catalytic subunit: CWI88_09655; nitrate reductase gamma subunit: narI (CWI88_09695), narI (CWI88_11265).
2. Nitrite => Ammonia. Ammonia + 3 NAD+ + 2 H2O <=> Nitrite + 3 NADH + 3 H+ (R00787, EC 1.7.1.15, 1.7.1.4). Catalysed by nitrite reductase [NAD(P)H]: nirD (CWI88_09650); nitrite reductase (NADH) large subunit: CWI88_20885; nitrite reductase (NADH) small subunit: nirD (CWI88_20890). Alternatively: Ammonia + 3 NADP+ + 2 H2O <=> Nitrite + 3 NADPH + 3 H+ (R00789, EC 1.7.1.4). Catalysed by nitrite reductase [NAD(P)H]: nirD.

Further reactions:
- Nitrate => Nitrite. Nitrate + Hydroquinone <=> Nitrite + Quinone + H2O (R09497, EC 1.7.5.1). Catalysed by nitrate reductase / nitrite oxidoreductase, alpha subunit: CWI88_09680, CWI88_11280; nitrate reductase / nitrite oxidoreductase, beta subunit: narH; nitrate reductase gamma subunit: narI.
- Carbamoyl phosphate => Carbamate. ATP + Carbamate <=> ADP + Carbamoyl phosphate (R01395, EC 2.7.2.2). Catalysed by carbamate kinase: CWI88_05110, arcC (CWI88_19640).
- Ammonia => L-Glutamine. ATP + L-Glutamate + Ammonia <=> ADP + Orthophosphate + L-Glutamine (R00253, EC 6.3.1.2). Catalysed by glutamine synthetase: glnA (CWI88_22530).
- L-Glutamate <=> Ammonia. L-Glutamate + NADP+ + H2O <=> 2-Oxoglutarate + Ammonia + NADPH + H+ (R00248, EC 1.4.1.13, 1.4.1.4). Catalysed by glutamate dehydrogenase (NADP+): CWI88_13465; glutamate synthase (NADPH) large chain: CWI88_02330; glutamate synthase (NADPH) small chain: CWI88_02325.
- L-Glutamine => L-Glutamate. 2 L-Glutamate + NADP+ <=> L-Glutamine + 2-Oxoglutarate + NADPH + H+ (R00114, EC 1.4.1.13). Catalysed by glutamate synthase (NADPH) large chain: CWI88_02330; glutamate synthase (NADPH) small chain: CWI88_02325.
- CO2 => HCO3-. HCO3- + H+ <=> CO2 + H2O (R10092, EC 4.2.1.1). Catalysed by carbonic anhydrase: CWI88_12955, CWI88_18320; carbonic anhydrase: CWI88_02085.
- Hydroxylamine => Ammonia. Ammonia + NAD+ + H2O <=> Hydroxylamine + NADH + H+ (R00143, EC 1.7.99.1). Catalysed by hydroxylamine reductase: CWI88_14860.

Other genes on the map:
- CWI88_09675: nitrate/nitrite transporter [K02575]
- CWI88_11285: nitrate/nitrite transporter [K02575]
- CWI88_09635: nitrate/bicarbonate ABC transporter substrate-binding protein [K15576]
- ntrB (CWI88_09640): nitrate ABC transporter, permease protein [K15577]
- CWI88_09645: ABC transporter ATP-binding protein [K15578; EC 7.3.2.4]

Modules complete in this genome:
- Assimilatory nitrate reduction, nitrate => ammonia (M00531)
- Dissimilatory nitrate reduction, nitrate => ammonia (M00530)
